Organism: Niastella vici. Proteins placed by automatic annotation (unreviewed entries).

Sub-pathway: D-glyceraldehyde 3-phosphate and acetaldehyde from 2-deoxy-alpha-D-ribose 1-phosphate
Step 2 of 2: deoxyribose-phosphate aldolase (EC 4.1.2.4). Genes: deoC (A3860_24435, A0A1V9FYT0)
  2-deoxy-D-ribose 5-phosphate = D-glyceraldehyde 3-phosphate + acetaldehyde [RHEA:12821]

Pathway: 2-deoxy-D-ribose 1-phosphate degradation (carbohydrate degradation) in Niastella vici.
